Reactions with no subsystem in Bifidobacterium pseudocatenulatum ERR2221142
Subsystem of AGORA2 Bifidobacterium pseudocatenulatum ERR2221142, a genome-scale metabolic model of Bifidobacterium pseudocatenulatum ERR2221142, version 2.01. It holds 3 reactions and 6 genes.

1. ATP synthase (four protons for one ATP), EC 3.6.3.14
   ADP [cytosol] + 4 H+ [extracellular space] + phosphate [cytosol] → ATP [cytosol] + H2O [cytosol] + 3 H+ [cytosol]
   Genes: unknown gene and ERR2221142.contigs.RAST.CDS.147 and unknown gene and ERR2221142.contigs.RAST.CDS.146 and ERR2221142.contigs.RAST.CDS.148 and ERR2221142.contigs.RAST.CDS.150 and unknown genes and ERR2221142.contigs.RAST.CDS.149

2. ferredoxin oxidoreductase, EC 1.18.1.2
   Reduced ferredoxin + NADP+ ⇌ Oxidized ferredoxin + H+ + NADPH  (cytosol)
   Genes: ERR2221142.contigs.RAST.CDS.1174

3. bio1
   0.0030965 10-Formyltetrahydrofolate + 0.0030965 2-Demethylmenaquinone 8 + 0.0030965 5-Methyltetrahydrofolate + 0.0030965 acyl carrier protein + 0.025011 Peptidoglycan polymer (n subunits) + 0.0030965 Adenosylcobalamin + 0.42793 L-alanine + 0.0030965 S-Adenosyl-L-methionine + 0.2467 L-arginine + 0.20083 L-asparagine + 0.20083 L-aspartate + 40.1102 ATP + 0.0030965 calcium(2+) + 0.0030965 Chloride + 0.010648 cardiolipin (tetraoctadecanoyl, n-C18:0) + 0.010648 cardiolipin (14-methyl-hexadecanoyl, anteiso-C17) + 0.010648 cardiolipin (15-methyl-hexadecanoyl, iso-C17) + 0.0030965 CoA + 0.0030965 Co2+ + 0.084104 CTP + 0.0030965 Cu2+ + 0.076147 L-cysteine + 0.014003 dATP + 0.018036 dCTP + 0.018036 dGTP + DNA replication + 0.014003 dTTP + 0.0030965 FAD + 0.0030965 Fe2+ + 0.0030965 Fe3+ + 0.21909 L-glutamine + 0.21909 L-glutamate + 0.50987 Glycine + 0.001806 glycerol teichoic acid (n=45), linked, unsubstituted + 0.001806 glycerol teichoic acid (n=45), linked, D-ala substituted + 0.001806 glycerol teichoic acid (n=45), linked, glucose substituted + 0.0030965 Reduced glutathione + 0.13541 GTP + 35.5403 H2O + 0.079264 L-histidine + 0.2418 L-isoleucine + 0.0030965 potassium + 0.37539 L-leucine + 0.28544 L-lysine + 0.1278 L-methionine + 0.0030965 magnesium + 0.0030965 Mn2+ + 0.0030965 Menaquinone 8 + 0.0030965 NAD+ + 0.0030965 NADP+ + 0.010648 phosphatidylethanolamine (dioctadecanoyl, n-C18:0) + 0.010648 Phosphatidylethanolamine (14-methyl-hexadecanoyl, anteiso-C17) + 0.010648 Phosphatidylethanolamine (15-methyl-hexadecanoyl, iso-C17) + 0.010648 Phosphatidylglycerol (dioctadecanoyl, n-C18:0) + 0.010648 Phosphatidylglycerol (14-methyl-hexadecanoyl, anteiso-C17) + 0.010648 Phosphatidylglycerol (15-methyl-hexadecanoyl, iso-C17) + 0.15452 L-phenylalanine + 0.0030965 Protoheme + 0.18435 L-proline + Protein biosynthesis + 0.0030965 Putrescine + 0.0030965 Pyridoxal 5-phosphate + 0.0030965 Ubiquinone-8 + 0.0030965 Riboflavin + RNA transcription + 0.17946 L-serine + 0.0030965 Siroheme + 0.0030965 sulfate + 0.0030965 Spermidine + 0.001885 minor teichoic acid (acetylgalactosamine glucose phosphate, n=30) + 0.0030965 5,6,7,8-Tetrahydrofolate + 0.0030965 Thiamine diphosphate + 0.21107 L-threonine + 0.047202 L-tryptophan + 0.12068 L-tyrosine + 0.025011 Undecaprenyl diphosphate + 0.090832 UTP + 0.35223 L-valine + 0.0030965 Zinc → 0.025011 Peptidoglycan polymer (n-1 subunits) + 40 ADP + 0.0030965 apoprotein + Produced biomass + 0.0030965 Cobinamide + 0.0030965 5,6-Dimethylbenzimidazole + 40 H+ + 39.9969 phosphate + 0.4846 Diphosphate  (cytosol)

Genes: ERR2221142.contigs.RAST.CDS.147, ERR2221142.contigs.RAST.CDS.146, ERR2221142.contigs.RAST.CDS.148, ERR2221142.contigs.RAST.CDS.150, ERR2221142.contigs.RAST.CDS.149, ERR2221142.contigs.RAST.CDS.1174